Cell cycle organisation > mitosis and meiosis > meiotic recombination > meiotic exit
Cenchrus purpureus, MapMan bin assignment (PLAZA 5.0)

Identifier: 13.3.5.6
Parent bin: Cell cycle organisation > mitosis and meiosis > meiotic recombination
Child terms with annotated genes: Cell cycle organisation > mitosis and meiosis > meiotic recombination > meiotic exit > meiotic exit regulator (MS5/TDM1) (5)

Cell cycle organisation > mitosis and meiosis > meiotic recombination > meiotic exit > meiotic exit regulator (MS5/TDM1) (5):
GWHGAORA048404, GWHGAORA013318, GWHGAORA013307, GWHGAORA007402, GWHGAORA035693
